GDP-L-fucose biosynthesis via de novo pathway in Sphingobacterium paramultivorum

Class: Nucleotide-sugar biosynthesis. Proteins placed by automatic annotation (unreviewed entries).

Sub-pathway: GDP-L-fucose from GDP-alpha-D-mannose
Step 2 of 2: GDP-L-fucose synthase (EC 1.1.1.271). Genes: fcl (HS960_21720, A0A7G5E7Y4)
  GDP-beta-L-fucose + NADP(+) = GDP-4-dehydro-alpha-D-rhamnose + NADPH + H(+) [RHEA:18885]
